Glycosylphosphatidylinositol (GPI)-anchor biosynthesis - Coccinella septempunctata (seven-spotted ladybird)
KEGG pathway cset00563
Organism: Coccinella septempunctata (seven-spotted ladybird) (Eukaryotes > Animals > Insects > Coleoptera)
Derived from the reference map by orthology, which does not show that the pathway is active here.
Class: Metabolism > Glycan biosynthesis and metabolism

GPI-anchor remodeling (module M00983, complete in this genome):
(1) C22970 => C22971. C22970 + H2O <=> C22971 + Hexadecanoic acid (R13398, EC 3.-.-.-). Catalysed by GPI inositol-deacylase: 123317070.
(2) C22971 => C22963. C22971 + H2O <=> C22963 + Ethanolamine phosphate (R13399, EC 3.1.-.-). Catalysed by ethanolamine phosphate phosphodiesterase: 123312115, 123306440.
(3) C22963 => C22964. C22963 + H2O <=> C22964 + Unsaturated fatty acid (R13394, EC 3.1.1.-). Catalysed by post-GPI attachment to proteins factor 3: PGAP3 (123314243).
(4) C22964 => C22965. C22964 + Stearoyl-CoA <=> C22965 + CoA (R13396, EC 2.3.1.-). Catalysed by post-GPI attachment to proteins factor 2: 123310244.

GPI-anchor biosynthesis, core oligosaccharide (module M00065, partly present):
(1) 1-Phosphatidyl-D-myo-inositol => (GlcNAc)1 (Ino-P)1. UDP-N-acetyl-D-glucosamine + 1-Phosphatidyl-D-myo-inositol <=> UDP + G00143 (R05916, EC 2.4.1.198). Catalysed by phosphatidylinositol N-acetylglucosaminyltransferase subunit A: PIG-A (123311172); phosphatidylinositol N-acetylglucosaminyltransferase subunit H: 123306433; phosphatidylinositol N-acetylglucosaminyltransferase subunit C: PIG-C (123322199); phosphatidylinositol N-acetylglucosaminyltransferase subunit Q: PIG-Q (123316516); phosphatidylinositol N-acetylglucosaminyltransferase subunit P: PIG-P (123312436).
(2) (GlcNAc)1 (Ino-P)1 => (GlcN)1 (Ino-P)1. G00143 + H2O <=> G00144 + Acetate (R05917, EC 3.5.1.89). Catalysed by N-acetylglucosaminylphosphatidylinositol deacetylase: PIG-L (123320734).
(3) (GlcN)1 (Ino-P)1 => (GlcN)1 (Ino(acyl)-P)1. G00144 + Palmitoyl-CoA <=> G00145 + CoA (R05918, EC 2.3.-.-). Catalysed by glucosaminylphosphatidylinositol acyltransferase: 123311891.
(4) (GlcN)1 (Ino(acyl)-P)1 => (GlcN)1 (Ino(acyl)-P)1 (Man)1. Dolichyl phosphate D-mannose + G00145 <=> Dolichyl phosphate + G00146 (R05919, EC 2.4.1.-). Catalysed by GPI mannosyltransferase 1 subunit M: PIG-M (123322972); GPI mannosyltransferase 1 subunit X: 123316457.
(5) (GlcN)1 (Ino(acyl)-P)1 (Man)1 <=> (GlcN)1 (Ino(acyl)-P)1 (Man)2. G00146 + Dolichyl phosphate D-mannose <=> G13128 + Dolichyl phosphate (R12350, EC 2.4.1.-). Catalysed by GPI mannosyltransferase 2: PIG-V (123311313).
(6) (GlcN)1 (Ino(acyl)-P)1 (Man)2 <=> (GlcN)1 (Ino(acyl)-P)1 (Man)2 (EtN)1 (P)1. G13128 + Phosphatidylethanolamine <=> G00148 + 1,2-Diacyl-sn-glycerol (R12351, EC 2.7.-.-). Catalysed by GPI ethanolamine phosphate transferase 1: 123320220, 123315394, 123315787, 123318476.
(7) (GlcN)1 (Ino(acyl)-P)1 (Man)2 (EtN)1 (P)1 => (GlcN)1 (Ino(acyl)-P)1 (Man)3 (EtN)1 (P)1. Dolichyl phosphate D-mannose + G00148 <=> Dolichyl phosphate + G00149 (R05922, EC 2.4.1.-). Catalysed by GPI mannosyltransferase 3: PIG-B (123314843).
(8) (GlcN)1 (Ino(acyl)-P)1 (Man)3 (EtN)1 (P)1 => (GlcN)1 (Ino(acyl)-P)1 (Man)3 (EtN)2 (P)2. Phosphatidylethanolamine + G00149 <=> 1,2-Diacyl-sn-glycerol + G13044 (R08107, EC 2.7.-.-). Catalysed by GPI ethanolamine phosphate transferase 2/3 subunit F: PIG-F (123320087); GPI ethanolamine phosphate transferase 3 subunit O: PIG-O (123306748).
(9) (GlcN)1 (Ino(acyl)-P)1 (Man)3 (EtN)2 (P)2 => (GlcN)1 (Ino(acyl)-P)1 (Man)3 (EtN)3 (P)3. Phosphatidylethanolamine + G13044 <=> 1,2-Diacyl-sn-glycerol + G13152 (R12702, EC 2.7.-.-). Catalysed by GPI ethanolamine phosphate transferase 2/3 subunit F: PIG-F; ethanolamine phosphate transferase 2 subunit G: PIG-G (123307997).

Further reactions:
Dolichyl phosphate D-mannose + (GlcN)1 (Ino(acyl)-P)1 (Man)3 (EtN)1 (P)1 => (GlcN)1 (Ino(acyl)-P)1 (Man)4 (EtN)1 (P)1. Dolichyl phosphate D-mannose + G00149 <=> Dolichyl phosphate + G00140 (R07129, EC 2.4.1.-). Catalysed by GPI mannosyltransferase 4: 123320521, 123322944.
(GlcN)1 (Ino(acyl)-P)1 (Man)4 (EtN)1 (P)1 + Phosphatidylethanolamine => (GlcN)1 (Ino(acyl)-P)1 (Man)4 (EtN)2 (P)2. Phosphatidylethanolamine + G00140 <=> 1,2-Diacyl-sn-glycerol + G00141 (R05923, EC 2.7.-.-). Catalysed by GPI ethanolamine phosphate transferase 2/3 subunit F: PIG-F; GPI ethanolamine phosphate transferase 3 subunit O: PIG-O.
(GlcN)1 (Ino(acyl)-P)1 (Man)4 (EtN)2 (P)2 + Phosphatidylethanolamine => (GlcN)1 (Ino(acyl)-P)1 (Man)4 (EtN)3 (P)3. Phosphatidylethanolamine + G00141 <=> 1,2-Diacyl-sn-glycerol + G00151 (R05924, EC 2.7.-.-). Catalysed by GPI ethanolamine phosphate transferase 2/3 subunit F: PIG-F; ethanolamine phosphate transferase 2 subunit G: PIG-G.
C22972 => Hexadecanoic acid + C22966. C22972 + H2O <=> C22966 + Hexadecanoic acid (R12687, EC 3.-.-.-). Catalysed by GPI inositol-deacylase: 123317070.

Other genes on the map:
GAA1 (123318091): glycosylphosphatidylinositol anchor attachment 1 protein [K05289]
PIG-K (123307273): putative GPI-anchor transamidase [K05290]
PIG-S (123311040): GPI transamidase component PIG-S [K05291]
PIG-T (123311317): GPI transamidase component PIG-T [K05292]
PIG-U (123306626): phosphatidylinositol glycan anchor biosynthesis class U protein [K05293]

Modules complete in this genome:
GPI-anchor remodeling (M00983)
